# alpha-Linolenic acid metabolism - Azospirillum ramasamyi
KEGG pathway azm00592
Organism: Azospirillum ramasamyi (Prokaryotes > Bacteria > Alphaproteobacteria > Azospirillum)
Projected from a reference pathway through KEGG orthologs, so not all of it need apply to this organism.
Class: Metabolism > Lipid metabolism

Reactions
* 3-Oxo-OPC8-CoA => OPC6-CoA. OPC6-CoA + Acetyl-CoA <=> CoA + 3-Oxo-OPC8-CoA (R07891, EC 2.3.1.16). Catalysed by acetyl-CoA acyltransferase: DM194_17710.
* 3-Oxo-OPC6-CoA => OPC4-CoA. OPC4-CoA + Acetyl-CoA <=> CoA + 3-Oxo-OPC6-CoA (R07895, EC 2.3.1.16). Catalysed by acetyl-CoA acyltransferase: DM194_17710.
* 3-Oxo-OPC4-CoA => (+)-7-Isojasmonic acid CoA. (+)-7-Isojasmonic acid CoA + Acetyl-CoA <=> CoA + 3-Oxo-OPC4-CoA (R07899, EC 2.3.1.16). Catalysed by acetyl-CoA acyltransferase: DM194_17710.
